MapMan bin: Lipid metabolism > lipid degradation > fatty acid degradation > glyoxylate cycle
Species: Micromonas commoda
Database: MapMan bin assignment (PLAZA 5.0)
Identifier: 5.7.3.6
Parent bin: Lipid metabolism > lipid degradation > fatty acid degradation
Child terms with annotated genes: Lipid metabolism > lipid degradation > fatty acid degradation > glyoxylate cycle > citrate synthase (2); Lipid metabolism > lipid degradation > fatty acid degradation > glyoxylate cycle > peroxisomal NAD-dependent malate dehydrogenase (1)

Lipid metabolism > lipid degradation > fatty acid degradation > glyoxylate cycle > citrate synthase (2):
- MCO05G529
- MCO02G216

Lipid metabolism > lipid degradation > fatty acid degradation > glyoxylate cycle > peroxisomal NAD-dependent malate dehydrogenase (1):
- MCO09G285
